Iron-sulfur cluster biosynthesis in Sinanaerobacter chloroacetimidivorans

Class: Cofactor biosynthesis. Proteins placed by automatic annotation (unreviewed entries).

Member: cysteine desulfurase (EC 2.8.1.7). Genes: nifS (KCX82_01695, A0A8J7VYX7)
  (sulfur carrier)-H + L-cysteine = (sulfur carrier)-SH + L-alanine [RHEA:43892]
